Phenylacetate degradation in Saccharomonospora viridis DSM 43017

Class: Aromatic compound metabolism. Proteins placed by automatic annotation (unreviewed entries).

Member: phenylacetate--CoA ligase (EC 6.2.1.30). Genes: Svir_26570 (C7MUG9)
  2-phenylacetate + ATP + CoA = phenylacetyl-CoA + AMP + diphosphate [RHEA:20956]
